Transport, Outer Membrane Porin in Vibrio litoralis DSM 17657 (part 1 of 2)
Subsystem of EMBL GEMs Vibrio litoralis DSM 17657, a genome-scale metabolic model of Vibrio litoralis DSM 17657. It holds 196 reactions and 11 genes.
The model file names no subsystems; reactions are grouped by the subsystem or pathway that their identifiers have in BiGG, VMH, KEGG or MetaCyc, so a group may be only a fragment of its pathway.

1. (R)-Propane-1,2-diol transport via diffusion (extracellular to periplasm)
   (R)-Propane-1,2-diol [extracellular space] ⇌ (R)-Propane-1,2-diol [periplasm]
   Genes: WP_027695239.1 or WP_027697146.1 or WP_027697609.1

2. (S)-Propane-1,2-diol transport via diffusion (extracellular to periplasm)
   (S)-Propane-1,2-diol [extracellular space] ⇌ (S)-Propane-1,2-diol [periplasm]
   Genes: WP_027695239.1 or WP_027697146.1 or WP_027697609.1

3. 23cAMP transport via diffusion (extracellular to periplasm)
   2',3'-Cyclic AMP [extracellular space] ⇌ 2',3'-Cyclic AMP [periplasm]
   Genes: WP_027695239.1 or WP_027697146.1 or WP_027697609.1

4. 23cCMP transport via diffusion (extracellular to periplasm)
   2',3'-Cyclic CMP [extracellular space] ⇌ 2',3'-Cyclic CMP [periplasm]
   Genes: WP_027695239.1 or WP_027697146.1 or WP_027697609.1

5. 23cGMP transport via diffusion (extracellular to periplasm)
   2',3'-Cyclic GMP [extracellular space] ⇌ 2',3'-Cyclic GMP [periplasm]
   Genes: WP_027695239.1 or WP_027697146.1 or WP_027697609.1

6. 23cUMP transport via diffusion (extracellular to periplasm)
   2',3'-Cyclic UMP [extracellular space] ⇌ 2',3'-Cyclic UMP [periplasm]
   Genes: WP_027695239.1 or WP_027697146.1 or WP_027697609.1

7. Dihydroxyphenylacetaldehyde transport via diffusion (extracellular to periplasm)
   3,4-Dihydroxyphenylacetaldehyde [extracellular space] ⇌ 3,4-Dihydroxyphenylacetaldehyde [periplasm]
   Genes: WP_027695239.1 or WP_027697146.1 or WP_027697609.1

8. 3AMP transport via diffusion (extracellular to periplasm)
   3'-AMP [extracellular space] ⇌ 3'-AMP [periplasm]
   Genes: WP_027695239.1 or WP_027697146.1 or WP_027697609.1

9. 3CMP transport via diffusion (extracellular to periplasm)
   3'-cmp [extracellular space] ⇌ 3'-cmp [periplasm]
   Genes: WP_027695239.1 or WP_027697146.1 or WP_027697609.1

10. 3GMP transport via diffusion (extracellular to periplasm)
   3'-GMP [extracellular space] ⇌ 3'-GMP [periplasm]
   Genes: WP_027695239.1 or WP_027697146.1 or WP_027697609.1

11. 3-hydroxypropionate transport via diffusion (extracellular to periplasm)
   3-Hydroxypropanoate [extracellular space] ⇌ 3-Hydroxypropanoate [periplasm]
   Genes: WP_027695239.1 or WP_027697146.1 or WP_027697609.1

12. LalaDgluMdap (tripeptide) transport via diffusion (extracellular to periplasm)
   L-alanine-D-glutamate-meso-2,6-diaminoheptanedioate [extracellular space] ⇌ L-alanine-D-glutamate-meso-2,6-diaminoheptanedioate [periplasm]
   Genes: WP_027695239.1 or WP_027697146.1 or WP_027697609.1

13. 3UMP transport via diffusion (extracellular to periplasm)
   3'-UMP [extracellular space] ⇌ 3'-UMP [periplasm]
   Genes: WP_027695239.1 or WP_027697146.1 or WP_027697609.1

14. LalaDgluMdapDala (pentapeptide) transport via diffusion (extracellular to periplasm)
   L-alanine-D-glutamate-meso-2,6-diaminoheptanedioate-D-alanine [extracellular space] ⇌ L-alanine-D-glutamate-meso-2,6-diaminoheptanedioate-D-alanine [periplasm]
   Genes: WP_027695239.1 or WP_027697146.1 or WP_027697609.1

15. 4-aminobutyrate transport via diffusion (extracellular to periplasm)
   4-Aminobutanoate [extracellular space] ⇌ 4-Aminobutanoate [periplasm]
   Genes: WP_027695239.1 or WP_027697146.1 or WP_027697609.1

16. Acetaldehyde transport via diffusion (extracellular to periplasm)
   Acetaldehyde [extracellular space] ⇌ Acetaldehyde [periplasm]
   Genes: WP_027695239.1 or WP_027697146.1 or WP_027697609.1

17. N-acetyl-D-galactosamine 1-phosphate transport via diffusion (extracellular to periplasm)
   N-Acetyl-D-galactosamine 1-phosphate [extracellular space] ⇌ N-Acetyl-D-galactosamine 1-phosphate [periplasm]
   Genes: WP_027695239.1 or WP_027697146.1 or WP_027697609.1

18. N-acetyl-D-glucosamine 1-phosphate transport via diffusion (extracellular to periplasm)
   N-Acetyl-D-glucosamine 1-phosphate [extracellular space] ⇌ N-Acetyl-D-glucosamine 1-phosphate [periplasm]
   Genes: WP_027695239.1 or WP_027697146.1 or WP_027697609.1

19. N-Acetyl-D-glucosamine transport via diffusion (extracellular to periplasm)
   N-Acetyl-D-glucosamine [extracellular space] ⇌ N-Acetyl-D-glucosamine [periplasm]
   Genes: WP_027695239.1 or WP_027697146.1 or WP_027697609.1

20. N-acetylmuramate transport via diffusion (extracellular to periplasm)
   N-Acetylmuramate [extracellular space] → N-Acetylmuramate [periplasm]
   Genes: WP_027695239.1 or WP_027697146.1 or WP_027697609.1

21. O-Acetyl-L-serine transport via diffusion (extracellular to periplasm)
   O-Acetyl-L-serine [extracellular space] ⇌ O-Acetyl-L-serine [periplasm]
   Genes: WP_027695239.1 or WP_027697146.1 or WP_027697609.1

22. Acetate transport via diffusion (extracellular to periplasm)
   Acetate [extracellular space] ⇌ Acetate [periplasm]
   Genes: WP_027695239.1 or WP_027695798.1 or WP_027697146.1 or WP_027697186.1 or WP_027697609.1

23. Adenine transport via diffusion (extracellular to periplasm)
   Adenine [extracellular space] ⇌ Adenine [periplasm]
   Genes: WP_027695239.1 or WP_027697146.1 or WP_027697609.1

24. Agmatine transport via diffusion (extracellular to periplasm)
   Agmatine [extracellular space] ⇌ Agmatine [periplasm]
   Genes: WP_027695239.1 or WP_027697146.1 or WP_027697609.1

25. D-alanyl-D-alanine (DalaDala) transport via diffusion (extracellular to periplasm)
   D-Alanyl-D-alanine [extracellular space] ⇌ D-Alanyl-D-alanine [periplasm]
   Genes: WP_027695239.1 or WP_027697146.1 or WP_027697609.1

26. L-alanine transport via diffusion (extracellular to periplasm)
   L-Alanine [extracellular space] ⇌ L-Alanine [periplasm]
   Genes: WP_027695239.1 or WP_027697146.1 or WP_027697609.1

27. AMP transport via diffusion (extracellular to periplasm)
   AMP [extracellular space] ⇌ AMP [periplasm]
   Genes: WP_027695239.1 or WP_027697146.1 or WP_027697609.1

28. GlcNAc-anhMurNAc transport via diffusion (extracellular to periplasm)
   N-Acetyl-D-glucosamine(anhydrous)N-Acetylmuramic acid [extracellular space] ⇌ N-Acetyl-D-glucosamine(anhydrous)N-Acetylmuramic acid [periplasm]
   Genes: WP_027695239.1 or WP_027697146.1 or WP_027697609.1

29. L-arabinose transport via diffusion (extracellular to periplasm)
   L-Arabinose [extracellular space] ⇌ L-Arabinose [periplasm]
   Genes: WP_027695239.1 or WP_027697146.1 or WP_027697609.1

30. L-arginine transport via diffusion (extracellular to periplasm)
   L-Arginine [extracellular space] ⇌ L-Arginine [periplasm]
   Genes: WP_027695239.1 or WP_027697146.1 or WP_027697609.1

31. L-asparagine transport via diffusion (extracellular to periplasm)
   L-Asparagine [extracellular space] ⇌ L-Asparagine [periplasm]
   Genes: WP_027695239.1 or WP_027697146.1 or WP_027697609.1

32. Arsenite transport via diffusion (extracellular to periplasm)
   Arsenite [extracellular space] ⇌ Arsenite [periplasm]
   Genes: WP_027695239.1 or WP_027697146.1 or WP_027697609.1

33. L-aspartate transport via diffusion (extracellular to periplasm)
   L-Aspartate [extracellular space] ⇌ L-Aspartate [periplasm]
   Genes: WP_027695239.1 or WP_027697146.1 or WP_027697609.1

34. Butyrate transport via diffusion (extracellular to periplasm)
   Butyrate (n-C4:0) [extracellular space] ⇌ Butyrate (n-C4:0) [periplasm]
   Genes: WP_027695239.1 or WP_027695798.1 or WP_027697146.1 or WP_027697186.1 or WP_027697609.1

35. Calcium (Ca+2) transport via diffusion (extracellular to periplasm), EC 3.6.3.8
   Calcium [extracellular space] ⇌ Calcium [periplasm]
   Genes: WP_027695239.1 or WP_027695798.1 or WP_027697146.1 or WP_027697186.1 or WP_027697609.1

36. Cadmium (Cd+2) transport via diffusion (extracellular to periplasm)
   Cadmium [extracellular space] ⇌ Cadmium [periplasm]
   Genes: WP_027695239.1 or WP_027695798.1 or WP_027697146.1 or WP_027697186.1 or WP_027697609.1

37. L-Cysteinylglycine transport via diffusion (extracellular to periplasm)
   Cys-Gly [extracellular space] ⇌ Cys-Gly [periplasm]
   Genes: WP_027695239.1 or WP_027697146.1 or WP_027697609.1

38. Choline transport via diffusion (extracellular to periplasm)
   Choline [extracellular space] ⇌ Choline [periplasm]
   Genes: WP_027695239.1 or WP_027697146.1 or WP_027697609.1

39. Chitobiose transport via diffusion (extracellular to periplasm)
   N,N'-diacetylchitobiose [extracellular space] ⇌ N,N'-diacetylchitobiose [periplasm]
   Genes: WP_027695239.1 or WP_027697146.1 or WP_027697609.1

40. Chloride (Cl-1) transport via diffusion (extracellular to periplasm)
   Chloride [extracellular space] ⇌ Chloride [periplasm]
   Genes: WP_027695239.1 or WP_027695798.1 or WP_027697146.1 or WP_027697186.1 or WP_027697609.1

41. CMP transport via diffusion (extracellular to periplasm)
   CMP [extracellular space] ⇌ CMP [periplasm]
   Genes: WP_027695239.1 or WP_027697146.1 or WP_027697609.1

42. Chloramphenicol transport via diffusion (extracellular to periplasm)
   Chloramphenicol [extracellular space] ⇌ Chloramphenicol [periplasm]
   Genes: WP_027695239.1 or WP_027697146.1 or WP_027697609.1

43. CO2 transport via diffusion (extracellular to periplasm)
   CO2 [extracellular space] ⇌ CO2 [periplasm]
   Genes: WP_027695239.1 or WP_027695798.1 or WP_027697146.1 or WP_027697186.1 or WP_027697609.1

44. Cobalt (Co+2) transport via diffusion (extracellular to periplasm)
   Co2+ [extracellular space] ⇌ Co2+ [periplasm]
   Genes: WP_027695239.1 or WP_027695798.1 or WP_027697146.1 or WP_027697186.1 or WP_027697609.1

45. L-carnitine transport via diffusion (extracellular to periplasm)
   L-Carnitine [extracellular space] ⇌ L-Carnitine [periplasm]
   Genes: WP_027695239.1 or WP_027697146.1 or WP_027697609.1

46. Copper (Cu+2) transport via diffusion (extracellular to periplasm)
   Cu2+ [extracellular space] ⇌ Cu2+ [periplasm]
   Genes: WP_027695239.1 or WP_027695798.1 or WP_027697146.1 or WP_027697186.1 or WP_027697609.1

47. Copper (Cu+1) transport via diffusion (extracellular to periplasm)
   Cu+ [extracellular space] ⇌ Cu+ [periplasm]
   Genes: WP_027695239.1 or WP_027695798.1 or WP_027697146.1 or WP_027697186.1 or WP_027697609.1

48. Cyanide transport via diffusion (extracellular to periplasm)
   Hydrogen cyanide [extracellular space] ⇌ Hydrogen cyanide [periplasm]
   Genes: WP_027695239.1 or WP_027697146.1 or WP_027697609.1

49. L-cysteine transport via diffusion (extracellular to periplasm)
   L-Cysteine [extracellular space] ⇌ L-Cysteine [periplasm]
   Genes: WP_027695239.1 or WP_027697146.1 or WP_027697609.1

50. Cytidine transport via diffusion (extracellular to periplasm)
   Cytidine [extracellular space] ⇌ Cytidine [periplasm]
   Genes: WP_027695239.1 or WP_027697146.1 or WP_027697609.1

51. D-Alanine transport via diffusion (extracellular to periplasm)
   D-Alanine [extracellular space] ⇌ D-Alanine [periplasm]
   Genes: WP_027695239.1 or WP_027697146.1 or WP_027697609.1

52. DAMP transport via diffusion (extracellular to periplasm)
   DAMP [extracellular space] ⇌ DAMP [periplasm]
   Genes: WP_027695239.1 or WP_027697146.1 or WP_027697609.1

53. D-arabinose transport via diffusion (extracellular to periplasm)
   D Arabinose [extracellular space] ⇌ D Arabinose [periplasm]
   Genes: WP_027695239.1 or WP_027695595.1 or WP_027697146.1 or WP_027697609.1 or WP_027697822.1

54. Decanoate transport via diffusion (extracellular to periplasm)
   Decanoate (n-C10:0) [extracellular space] ⇌ Decanoate (n-C10:0) [periplasm]
   Genes: WP_027695239.1 or WP_027697146.1 or WP_027697609.1

55. DCMP transport via diffusion (extracellular to periplasm)
   DCMP [extracellular space] ⇌ DCMP [periplasm]
   Genes: WP_027695239.1 or WP_027697146.1 or WP_027697609.1

56. DGMP transport via diffusion (extracellular to periplasm)
   DGMP [extracellular space] ⇌ DGMP [periplasm]
   Genes: WP_027695239.1 or WP_027697146.1 or WP_027697609.1

57. Deoxyguanosine transport via diffusion (extracellular to periplasm)
   Deoxyguanosine [extracellular space] ⇌ Deoxyguanosine [periplasm]
   Genes: WP_027695239.1 or WP_027697146.1 or WP_027697609.1

58. DIMP transport via diffusion (extracellular to periplasm)
   DIMP [extracellular space] ⇌ DIMP [periplasm]
   Genes: WP_027695239.1 or WP_027697146.1 or WP_027697609.1

59. Deoxyinosine transport via diffusion (extracellular to periplasm)
   Deoxyinosine [extracellular space] ⇌ Deoxyinosine [periplasm]
   Genes: WP_027695239.1 or WP_027697146.1 or WP_027697609.1

60. Dimethyl sulfoxide transport via diffusion (extracellular to periplasm)
   Dimethyl sulfoxide [extracellular space] ⇌ Dimethyl sulfoxide [periplasm]
   Genes: WP_027695239.1 or WP_027697146.1 or WP_027697609.1

61. Dimethyl sulfide transport via diffusion (extracellular to periplasm)
   Dimethyl sulfide [extracellular space] ⇌ Dimethyl sulfide [periplasm]
   Genes: WP_027695239.1 or WP_027697146.1 or WP_027697609.1

62. Dopamine transport via diffusion (extracellular to periplasm)
   Dopamine [extracellular space] ⇌ Dopamine [periplasm]
   Genes: WP_027695239.1 or WP_027697146.1 or WP_027697609.1

63. Doxorubicin transport via diffusion (extracellular to periplasm)
   Doxorubicin [extracellular space] ⇌ Doxorubicin [periplasm]
   Genes: WP_027695239.1 or WP_027697146.1 or WP_027697609.1

64. DTMP transport via diffusion (extracellular to periplasm)
   DTMP [extracellular space] ⇌ DTMP [periplasm]
   Genes: WP_027695239.1 or WP_027697146.1 or WP_027697609.1

65. DUMP transport via diffusion (extracellular to periplasm)
   DUMP [extracellular space] ⇌ DUMP [periplasm]
   Genes: WP_027695239.1 or WP_027697146.1 or WP_027697609.1

66. Ethanol transport via diffusion (extracellular to periplasm)
   Ethanol [extracellular space] ⇌ Ethanol [periplasm]
   Genes: WP_027695239.1 or WP_027695798.1 or WP_027697146.1 or WP_027697186.1 or WP_027697609.1

67. Formaldehyde transport via diffusion (extracellular to periplasm)
   Formaldehyde [extracellular space] ⇌ Formaldehyde [periplasm]
   Genes: WP_027695239.1 or WP_027697146.1 or WP_027697609.1

68. Iron (II) transport via diffusion (extracellular to periplasm)
   Fe2+ [extracellular space] ⇌ Fe2+ [periplasm]
   Genes: WP_027695239.1 or WP_027695798.1 or WP_027697146.1 or WP_027697186.1 or WP_027697609.1

69. Iron (III) transport via diffusion (extracellular to periplasm)
   Fe3+ [extracellular space] ⇌ Fe3+ [periplasm]
   Genes: WP_027695239.1 or WP_027695798.1 or WP_027697146.1 or WP_027697186.1 or WP_027697609.1

70. Ferrioxamine E transport via diffusion extracellular to periplasm
   Ferrioxamine-E [extracellular space] ⇌ Ferrioxamine-E [periplasm]

71. Formamide transport via diffusion extracellular to periplasm
   Formamide [extracellular space] ⇌ Formamide [periplasm]
   Genes: WP_027695239.1 or WP_027695595.1 or WP_027697146.1 or WP_027697609.1

72. Formate transport via diffusion (extracellular to periplasm)
   Formate [extracellular space] ⇌ Formate [periplasm]
   Genes: WP_027695239.1 or WP_027695798.1 or WP_027697146.1 or WP_027697186.1 or WP_027697609.1

73. D-fructose transport via diffusion (extracellular to periplasm)
   D-Fructose [extracellular space] ⇌ D-Fructose [periplasm]
   Genes: WP_027695239.1 or WP_027697146.1 or WP_027697609.1

74. Fumarate transport via diffusion (extracellular to periplasm)
   Fumarate [extracellular space] ⇌ Fumarate [periplasm]
   Genes: WP_027695239.1 or WP_027697146.1 or WP_027697609.1

75. Fusidic acid transport via diffusion (extracellular to periplasm)
   Fusidic acid [extracellular space] ⇌ Fusidic acid [periplasm]
   Genes: WP_027695239.1 or WP_027697146.1 or WP_027697609.1

76. D-glucose 1-phosphate transport via diffusion
   D-Glucose 1-phosphate [extracellular space] ⇌ D-Glucose 1-phosphate [periplasm]
   Genes: WP_027695239.1 or WP_027697146.1 or WP_027697609.1

77. Glycero-3-phosphocholine transport via diffusion (extracellular to periplasm)
   Sn-Glycero-3-phosphocholine [extracellular space] ⇌ Sn-Glycero-3-phosphocholine [periplasm]
   Genes: WP_027695239.1 or WP_027697146.1 or WP_027697609.1

78. Glycero-3-phosphoethanolamine transport via diffusion (extracellular to periplasm)
   Sn-Glycero-3-phosphoethanolamine [extracellular space] ⇌ Sn-Glycero-3-phosphoethanolamine [periplasm]
   Genes: WP_027695239.1 or WP_027697146.1 or WP_027697609.1

79. Glycerophoglycerol transport via diffusion (extracellular to periplasm)
   Glycerophosphoglycerol [extracellular space] ⇌ Glycerophosphoglycerol [periplasm]
   Genes: WP_027695239.1 or WP_027697146.1 or WP_027697609.1

80. Glycero-3-phospho-1-inositol transport via diffusion (extracellular to periplasm)
   Sn-Glycero-3-phospho-1-inositol [extracellular space] ⇌ Sn-Glycero-3-phospho-1-inositol [periplasm]
   Genes: WP_027695239.1 or WP_027697146.1 or WP_027697609.1

81. Glycerophosphserine transport via diffusion (extracellular to periplasm)
   Glycerophosphoserine [extracellular space] ⇌ Glycerophosphoserine [periplasm]
   Genes: WP_027695239.1 or WP_027697146.1 or WP_027697609.1

82. D-galactose 1-phosphate transport via diffusion (extracellular to periplasm)
   Alpha-D-Galactose 1-phosphate [extracellular space] ⇌ Alpha-D-Galactose 1-phosphate [periplasm]
   Genes: WP_027695239.1 or WP_027697146.1 or WP_027697609.1

83. Beta D-galactose transport via diffusion (extracellular to periplasm)
   Beta D-Galactose [extracellular space] ⇌ Beta D-Galactose [periplasm]
   Genes: WP_027695239.1 or WP_027697146.1 or WP_027697609.1

84. D-galactonate transport via diffusion (extracellular to periplasm)
   D-Galactonate [extracellular space] ⇌ D-Galactonate [periplasm]
   Genes: WP_027695239.1 or WP_027697146.1 or WP_027697609.1

85. D-galactose transport via diffusion (extracellular to periplasm)
   D-Galactose [extracellular space] ⇌ D-Galactose [periplasm]
   Genes: WP_027695239.1 or WP_027697146.1 or WP_027697609.1

86. Galactitol transport via diffusion (extracellular to periplasm)
   Galactitol [extracellular space] ⇌ Galactitol [periplasm]
   Genes: WP_027695239.1 or WP_027697146.1 or WP_027697609.1

87. D-galacturonate transport via diffusion (extracellular to periplasm)
   D-Galacturonate [extracellular space] ⇌ D-Galacturonate [periplasm]
   Genes: WP_027695239.1 or WP_027695798.1 or WP_027697146.1 or WP_027697186.1 or WP_027697609.1

88. D-gluconate transport via diffusion (extracellular to periplasm)
   D-Gluconate [extracellular space] ⇌ D-Gluconate [periplasm]
   Genes: WP_027695239.1 or WP_027697146.1 or WP_027697609.1

89. Glucose transport via diffusion (extracellular to periplasm)
   D-Glucose [extracellular space] ⇌ D-Glucose [periplasm]
   Genes: WP_027695239.1 or WP_027696578.1 or WP_027697146.1 or WP_027697609.1

90. D-glucuronate 1-phosphate transport via diffusion (extracellular to periplasm)
   D-Glucuronate 1-phosphate [extracellular space] ⇌ D-Glucuronate 1-phosphate [periplasm]
   Genes: WP_027695239.1 or WP_027697146.1 or WP_027697609.1

91. D-glucuronat transport via diffusion (extracellular to periplasm)
   D-Glucuronate [extracellular space] ⇌ D-Glucuronate [periplasm]
   Genes: WP_027695239.1 or WP_027695798.1 or WP_027697146.1 or WP_027697186.1 or WP_027697609.1

92. L-glutamine transport via diffusion (extracellular to periplasm)
   L-Glutamine [extracellular space] ⇌ L-Glutamine [periplasm]
   Genes: WP_027695239.1 or WP_027697146.1 or WP_027697609.1

93. L-glutamate transport via diffusion (extracellular to periplasm)
   L-Glutamate [extracellular space] ⇌ L-Glutamate [periplasm]
   Genes: WP_027695239.1 or WP_027697146.1 or WP_027697609.1

94. Glyceraldehyde transport via diffusion (extracellular to periplasm)
   D-Glyceraldehyde [extracellular space] ⇌ D-Glyceraldehyde [periplasm]
   Genes: WP_027695239.1 or WP_027697146.1 or WP_027697609.1

95. Glycine betaine transport via diffusion (extracellular to periplasm)
   Glycine betaine [extracellular space] ⇌ Glycine betaine [periplasm]
   Genes: WP_027695239.1 or WP_027697146.1 or WP_027697609.1

96. Glycerol-2-phosphate transport via diffusion (extracellular to periplasm)
   Glycerol 2-phosphate [extracellular space] ⇌ Glycerol 2-phosphate [periplasm]
   Genes: WP_027695239.1 or WP_027697146.1 or WP_027697609.1

97. Glycerol-3-phosphate transport via diffusion (extracellular to periplasm)
   Glycerol 3-phosphate [extracellular space] ⇌ Glycerol 3-phosphate [periplasm]
   Genes: WP_027695239.1 or WP_027697146.1 or WP_027697609.1